9749 (GEMsforTrophicLevels): Cholesterol biosynthesis 1 (Bloch pathway)
Organism: Delphinapterus leucas
27 reactions and 22 genes.

1. HMR_1440, EC 1.1.1.34
   2 H+ + HMG-CoA + 2 NADPH → (R)-mevalonate + CoA + 2 NADP+  (cytosol)
   Genes: HMGCR
   Evidence: PMID 10698924, 11108725, 12454262, 3745272, 3883347

2. HMR_1445, EC 2.7.1.36
   (R)-mevalonate + ATP → (R)-5-phosphomevalonate + ADP + H+  (cytosol)
   Genes: MVK
   Evidence: PMID 1377680, 14730012, 11108725, 11111075, 12121718, 17180682, 7904598

3. HMR_1448, EC 2.7.4.2
   (R)-5-diphosphomevalonate + ADP ⇌ (R)-5-phosphomevalonate + ATP  (cytosol)
   Genes: PMVK
   Evidence: PMID 16519518, 14729858, 10191291, 11108725, 12121718, 17180682, 8663599

4. HMR_1454, EC 5.3.3.2
   isopentenyl-pPP → dimethylallyl-PP  (cytosol)
   Genes: LOC111164683
   Evidence: PMID 8806705, 11108725, 12121718, 17180682

5. Farnesyl-Diphosphate:Farnesyl-Diphosphate Farnesyltransferase, EC 2.5.1.21
   PPi + presqualene-PP ⇌ 2 farnesyl-PP  (cytosol)
   Genes: FDFT1
   Evidence: PMID 10896663, 11108725, 1527001, 17180682, 7864626, 8509416

6. Presqualene-Diphosphate Diphosphate-Lyase (Reducing, Squalene-Forming), EC 2.5.1.21
   H+ + NADPH + presqualene-PP → NADP+ + PPi + squalene  (cytosol)
   Genes: FDFT1
   Evidence: PMID 10896663, 10449533, 1527001, 7864626, 8509416

7. HMR_1470, EC 1.14.13.132
   H+ + NADPH + O2 + squalene → H2O + NADP+ + squalene 2,3-oxide  (cytosol)
   Genes: SQLE
   Evidence: PMID 10666321, 10484604, 11108725, 7946524, 8993542

8. HMR_1473, EC 5.4.99.7
   squalene 2,3-oxide → lanosterol  (cytosol)
   Genes: LSS
   Evidence: PMID 8593458, 5918048, 10484604, 11108725, 7639730, 7946524, 8993542

9. Sterol 14Alpha-Demethylase, EC 1.14.13.70
   H+ + lanosterol + NADPH + O2 → 4,4-dimethyl-14alpha-hydroxymethyl-5alpha-cholesta-8,24-dien-3beta-ol + H2O + NADP+  (cytosol)
   Genes: CYP51A1

10. Sterol 14Alpha-Demethylase, EC 1.14.13.70
   4,4-dimethyl-14alpha-hydroxymethyl-5alpha-cholesta-8,24-dien-3beta-ol + H+ + NADPH + O2 → 4,4-dimethyl-14alpha-formyl-5alpha-cholesta-8,24-dien-3beta-ol + 2 H2O + NADP+  (cytosol)
   Genes: CYP51A1

11. Sterol 14Alpha-Demethylase, EC 1.14.13.70
   4,4-dimethyl-14alpha-formyl-5alpha-cholesta-8,24-dien-3beta-ol + NADPH + O2 → 4,4-dimethyl-5alpha-cholesta-8,14,24-trien-3beta-ol + formate + H2O + NADP+  (cytosol)
   Genes: CYP51A1
   Evidence: PMID 11111101

12. HMR_1484, EC 1.3.1.70
   4,4-dimethyl-5alpha-cholesta-8,14,24-trien-3beta-ol + H+ + NADPH → 14-demethyllanosterol + NADP+  (cytosol)
   Genes: LBR or TM7SF2
   Evidence: PMID 16784888, 11969204, 7946524

13. Methylsterol Monooxygenase, EC 1.14.13.72
   14-demethyllanosterol + H+ + NADPH + O2 → 4alpha-hydroxymethyl-4beta-methyl-5alpha-cholesta-8,24-dien-3beta-ol + H2O + NADP+  (cytosol)
   Genes: FAXDC2 or MSMO1

14. Methylsterol Monooxygenase, EC 1.14.13.72
   4alpha-hydroxymethyl-4beta-methyl-5alpha-cholesta-8,24-dien-3beta-ol + H+ + NADPH + O2 → 4alpha-formyl-4beta-methyl-5alpha-cholesta-8,24-dien-3beta-ol + 2 H2O + NADP+  (cytosol)
   Genes: FAXDC2 or MSMO1

15. Methylsterol Monooxygenase, EC 1.14.13.72
   4alpha-formyl-4beta-methyl-5alpha-cholesta-8,24-dien-3beta-ol + H+ + NADPH + O2 → 4alpha-carboxy-4beta-methyl-5alpha-cholesta-8,24-dien-3beta-ol + H2O + NADP+  (cytosol)
   Genes: FAXDC2 or MSMO1

16. 3Beta-Hydroxysteroid-4Alpha-Carboxylate 3-Dehydrogenase (Decarboxylating), EC 1.1.1.170
   4alpha-carboxy-4beta-methyl-5alpha-cholesta-8,24-dien-3beta-ol + NADP+ → 3-keto-4-methylzymosterol + CO2 + H+ + NADPH  (cytosol)
   Genes: ENSDLEG00000000818 or NSDHL or ENSDLEG00000012845 or ENSDLEG00000017751 or LOC111169591
   Evidence: PMID 10369263, 11969204, 12837764, 14506130, 7946524

17. 3Beta-Hydroxysteroid 3-Dehydrogenase, EC 1.1.1.270
   3-keto-4-methylzymosterol + 3 H+ + NADP+ ⇌ 4alpha-methylzymosterol + NADPH  (cytosol)
   Genes: HSD17B7
   Evidence: PMID 11969204, 10544267, 12732193, 12829805

18. Methylsterol Monooxygenase, EC 1.14.13.72
   4alpha-methylzymosterol + H+ + NADPH + O2 → 4alpha-hydroxymethyl-5alpha-cholesta-8,24-dien-3beta-ol + H2O + NADP+  (cytosol)
   Genes: FAXDC2 or MSMO1

19. Methylsterol Monooxygenase, EC 1.14.13.72
   4alpha-hydroxymethyl-5alpha-cholesta-8,24-dien-3beta-ol + H+ + NADPH + O2 → 4alpha-formyl-5alpha-cholesta-8,24-dien-3beta-ol + 2 H2O + NADP+  (cytosol)
   Genes: FAXDC2 or MSMO1

20. Methylsterol Monooxygenase, EC 1.14.13.72
   4alpha-formyl-5alpha-cholesta-8,24-dien-3beta-ol + H+ + NADPH + O2 → 4alpha-carboxy-5alpha-cholesta-8,24-dien-3beta-ol + H2O + NADP+  (cytosol)
   Genes: FAXDC2 or MSMO1

21. 3Beta-Hydroxysteroid-4Alpha-Carboxylate 3-Dehydrogenase (Decarboxylating), EC 1.1.1.170
   4alpha-carboxy-5alpha-cholesta-8,24-dien-3beta-ol + NADP+ → 5alpha-cholesta-8,24-dien-3-one + CO2 + H+ + NADPH  (cytosol)
   Genes: NSDHL
   Evidence: PMID 14506130

22. 3Beta-Hydroxysteroid 3-Dehydrogenase, EC 1.1.1.270
   5alpha-cholesta-8,24-dien-3-one + H+ + NADPH → NADP+ + zymosterol  (cytosol)
   Genes: HSD17B7
   Evidence: PMID 11969204

23. HMR_1512, EC 5.3.3.5
   zymosterol → 5alpha-cholesta-7,24-dien-3beta-ol  (cytosol)
   Genes: EBP
   Evidence: PMID 10391218, 10391219, 12133002, 2422166, 7946524

24. HMR 1516, EC 1.14.21.6
   5alpha-cholesta-7,24-dien-3beta-ol + H+ + NADPH + O2 → 7-dehydrodesmosterol + 2 H2O + NADP+  (cytosol)
   Genes: SC5D
   Evidence: PMID 12189593, 12812989, 11969204

25. HMR_1519, EC 1.3.1.21
   7-dehydrodesmosterol + H+ + NADPH → desmosterol + NADP+  (cytosol)
   Genes: DHCR7
   Evidence: PMID 9465114, 15670717, 11111101

26. HMR_1526, EC 1.3.1.72
   desmosterol + H+ + NADPH → cholesterol + NADP+  (cytosol)
   Genes: DHCR24
   Evidence: PMID 11519011, 15670717, 7946524, 9465114

27. HMR_1496, EC 1.1.1.170
   4alpha-carboxy-4beta-methyl-5alpha-cholesta-8,24-dien-3beta-ol + NAD+ → 3-keto-4-methylzymosterol + CO2 + H+ + NADH  (cytosol)
   Genes: NSDHL
   Evidence: PMID 14506130, 10369263, 11969204, 12837764, 7946524

Genes: HMGCR, MVK, PMVK, LOC111164683, FDFT1, SQLE, LSS, CYP51A1, LBR, TM7SF2, FAXDC2, MSMO1, ENSDLEG00000000818, NSDHL, ENSDLEG00000012845, ENSDLEG00000017751, LOC111169591, HSD17B7, EBP, SC5D, DHCR7, DHCR24